A KEGG organism pathway
Organism: Dactylosporangium sp. AC04546 (Prokaryotes > Bacteria > Actinomycetota > Dactylosporangium)
Derived from the reference map by orthology, which does not show that the pathway is active here.
Only part of this genome's gene assignments is listed here.

## Reactions
  D-Glucose 1-phosphate => dTDP-glucose. dTTP + D-Glucose 1-phosphate <=> Diphosphate + dTDP-glucose (R02328, EC 2.7.7.24). Catalysed by glucose-1-phosphate thymidylyltransferase: rfbA (KZZ52_41085).

Name of this pathway: Acarbose and validamycin biosynthesis - Dactylosporangium sp. AC04546
KEGG pathway dact00525
Class: Metabolism > Biosynthesis of other secondary metabolites
